Glutamine biosynthesis in Methanoregula formicica SMSP

Genome GCF_000327485.1 (Euryarchaeota); 5 of 6 orthologous groups present.

- GdhA, Glutamate dehydrogenase (COG0334; EC 1.4.1.2;EC 1.4.1.4): METFOR_RS06115 (WP_015285237.1, 450 aa)
  L-glutamate + NAD(+) + H2O = 2-oxoglutarate + NH4(+) + NADH + H(+); L-glutamate + NADP(+) + H2O = 2-oxoglutarate + NH4(+) + NADPH + H(+)
- GlnA, Glutamine synthetase (COG0174; EC 6.3.1.2): METFOR_RS05950 (WP_015285202.1, 445 aa), METFOR_RS06085 (WP_015285231.1, 441 aa)
  L-glutamate + NH4(+) + ATP = L-glutamine + ADP + phosphate + H(+)
- GltB1, Glutamate synthase domain 1 (COG0067; EC 1.4.1.13): METFOR_RS06080 (WP_015285230.1, 350 aa)
  2 L-glutamate + NADP(+) = L-glutamine + 2-oxoglutarate + NADPH + H(+)
- GltB2, Glutamate synthase domain 2 (COG0069; EC 1.4.1.13): METFOR_RS06075 (WP_015285229.1, 503 aa)
  2 L-glutamate + NADP(+) = L-glutamine + 2-oxoglutarate + NADPH + H(+)
- GltB3, Glutamate synthase domain 3 (COG0070; EC 1.4.1.13): METFOR_RS06070 (WP_015285228.1, 247 aa)
  2 L-glutamate + NADP(+) = L-glutamine + 2-oxoglutarate + NADPH + H(+)
Not found in this genome: GltD (COG0493)
